RNA polymerase in Thalassovita gelatinovora NEB572

Genome GCF_012295595.1 (Alphaproteobacteria); 10 of 16 orthologous groups present.

- RpoA, DNA-directed RNA polymerase, alpha subunit/40 kD subunit (COG0202): HFZ77_RS15420 (WP_058260852.1, 338 aa)
- RpoB, DNA-directed RNA polymerase, beta subunit/140 kD subunit (COG0085): HFZ77_RS07955 (WP_058262803.1, 1378 aa)
- RpoC, DNA-directed RNA polymerase, beta' subunit/160 kD subunit (COG0086): HFZ77_RS07950 (WP_058262802.1, 1413 aa)
- RpoD, DNA-directed RNA polymerase, sigma subunit (sigma70/sigma32) (COG0568): HFZ77_RS06310 (WP_058262662.1, 664 aa), HFZ77_RS08605 (WP_058262924.1, 292 aa), HFZ77_RS18055 (WP_058261671.1, 299 aa)
- RpoE, DNA-directed RNA polymerase specialized sigma subunit, sigma24 family (COG1595): HFZ77_RS05690 (WP_058262750.1, 194 aa)
- RpoN, DNA-directed RNA polymerase specialized sigma subunit, sigma54 homolog (COG1508): HFZ77_RS00210 (WP_058264334.1, 442 aa)
- RpoZ, DNA-directed RNA polymerase, subunit K/omega (COG1758): HFZ77_RS13730 (WP_058263086.1, 118 aa)
- FliA, DNA-directed RNA polymerase specialized sigma subunit (COG1191): HFZ77_RS03525 (WP_058263206.1, 236 aa)
- RPB9, DNA-directed RNA polymerase, subunit M/Transcription elongation factor TFIIS (COG1594): HFZ77_RS06415 (WP_058261297.1, 365 aa)
- RPC10, DNA-directed RNA polymerase, subunit RPC12/RpoP, contains C4-type Zn-finger (COG1996): HFZ77_RS06415 (WP_058261297.1, 365 aa)
Not found in this genome: RpoE (COG3343), RpoEps (COG5503), RpoF (COG1460), RPB5 (COG2012), RPB7 (COG1095), RPB11 (COG1761)
